Organism: Picea abies

Inferred computationally, by protein orthology, from the curated rice pathway; names of forms and residue numbers follow that pathway's proteins.

Steps, following the curated links (steps without a link are placed after those that make their inputs):

(1) Glutaminase
Reaction: L-Gln + H2O -> L-Glu + NH3
Location: cytosol
Catalysed by: glutaminase, glutaminase activity (EC 3.5.1.2)
Where:
  L-Gln = L-glutamine zwitterion
  L-Glu = L-glutamate(1-)
  glutaminase = any of MA_135287g0010, MA_10428957g0010
Followed by: step 2

(2) glutamate 5-kinase
Reaction: L-Glu + ATP -> L-glutamate-5-phosphate + ADP
Location: cytosol
Catalysed by: MA_10437026g0010, glutamate 5-kinase activity (EC 2.7.2.11)
Where:
  L-glutamate-5-phosphate = L-gamma-glutamyl phosphate
Followed by: step 3

(3) glutamate-5-semialdehyde dehydrogenase
Reaction: L-glutamate-5-phosphate + NADPH + H+ -> L-Glu5S + Pi + NADP+
Location: cytosol
Catalysed by: MA_10437026g0010, glutamate-5-semialdehyde dehydrogenase (NADP+) activity (EC 1.2.1.41)
Where:
  L-Glu5S = L-glutamic 5-semialdehyde zwitterion
Followed by: step 5
Leads on, in another pathway, to: ornithine aminotransferase

(4) arginase
Reaction: L-Arg + H2O -> L-Orn + Urea
Location: cytosol
Catalysed by: MA_10435722g0010, arginase activity (EC 3.5.3.1)
Where:
  L-Arg = L-argininium(1+)
  L-Orn = L-ornithinium(1+)
Follows, from another pathway: Synthesis of Arginine from L-argininosuccinate
Followed by: step 5, step 6
Leads on, in another pathway, to: ornithine carbamoyltransferase; ornithine aminotransferase; Conversion of L-Ornithine to L-citrulline

(5) ornithine aminotransferase (L-glutamate-5-semialdehyde to L-ornithine)
Reaction: L-Glu + L-Glu5S -> L-Orn + 2OG
Location: cytosol
Where:
  2OG = 2-oxoglutarate(2-)
Follows, from another pathway: ornithine carbamoyltransferase

(6) ornithine carbamoyltransferase (L-ornithine to L-citrulline)
Reaction: L-Orn + CAP -> L-Cit + Pi
Location: cytosol
Where:
  CAP = carbamoyl phosphate(2-)
  L-Cit = L-citrulline zwitterion
Follows, from another pathway: Synthesis of L-Ornithine catalyzed by acetyltransferase; Synthesis of L-Ornithine catalyzed by deacetylase; ornithine aminotransferase

(7) Proline dehydrogenase
Reaction: FAD + L-Pro -> FADH2 + 1PYR-5COOH
Location: mitochondrial matrix
Catalysed by: Homologues of Proline dehydrogenase, proline dehydrogenase activity (EC 1.5.5.2)
Where:
  L-Pro = L-proline zwitterion
  1PYR-5COOH = (S)-1-pyrroline-5-carboxylate
  Homologues of Proline dehydrogenase = any of MA_10429654g0010, MA_10429654g0020, MA_24913g0010
Leads on, in another pathway, to: 1-pyrroline-5-carboxylate dehydrogenase

Members (7): MA_10428957g0010, MA_10429654g0010, MA_10429654g0020, MA_10435722g0010, MA_10437026g0010, MA_135287g0010, MA_24913g0010

Name of the pathway: Citrulline biosynthesis
Plant Reactome R-PAB-1119495; GO: L-citrulline biosynthetic process (GO:0019240)

Part of: Amino acid biosynthesis